Organism: Setaria viridis
Source: MapMan bin assignment (PLAZA 5.0)

Genes assigned to this bin (9):
LOC117839191, LOC117839507, LOC117840091, LOC117842530, LOC117844756, LOC117848759, LOC117849615, LOC117852692, LOC117864412

MapMan bin: Protein homeostasis > protein quality control > Hsp60 chaperone system > chaperone (Hsp60)
Identifier: 19.1.7.1
Parent bin: Protein homeostasis > protein quality control > Hsp60 chaperone system
